Dimethylallyl diphosphate biosynthesis in Cohnella pontilimi

Class: Isoprenoid biosynthesis. Proteins placed by automatic annotation (unreviewed entries).

Sub-pathway: dimethylallyl diphosphate from (2E)-4-hydroxy-3-methylbutenyl diphosphate
Step 1 of 1: 4-hydroxy-3-methylbut-2-enyl diphosphate reductase (EC 1.17.7.4). Genes: ispH (E5161_15165, A0A4U0FA79)
  dimethylallyl diphosphate + 2 oxidized [2Fe-2S]-[ferredoxin] + H2O = (2E)-4-hydroxy-3-methylbut-2-enyl diphosphate + 2 reduced [2Fe-2S]-[ferredoxin] + 2 H(+) [RHEA:24825]
  isopentenyl diphosphate + 2 oxidized [2Fe-2S]-[ferredoxin] + H2O = (2E)-4-hydroxy-3-methylbut-2-enyl diphosphate + 2 reduced [2Fe-2S]-[ferredoxin] + 2 H(+) [RHEA:24488]
